# Amino acid metabolism > biosynthesis > glutamate family > glutamate-derived amino acids > arginine > argininosuccinate synthetase

Organism: Oryza brachyantha
Source: MapMan bin assignment (PLAZA 5.0)

Genes assigned to this bin (1):
- LOC102715907 (argininosuccinate synthase, chloroplastic)

Identifier: 4.1.1.1.2.3
Parent bin: Amino acid metabolism > biosynthesis > glutamate family > glutamate-derived amino acids > arginine
